Organism: Drymodes brunneopygia. Proteins placed by automatic annotation (unreviewed entries).

Other members. Genes: Dpyd (DRYBRU_R02518, A0A7L3KBL2)

Pathway: beta-alanine biosynthesis (amino-acid biosynthesis) in Drymodes brunneopygia.
